Carbohydrates and related molecules in Rugamonas rubra ATCC 43154
Subsystem of EMBL GEMs Rugamonas rubra ATCC 43154, a genome-scale metabolic model of Rugamonas rubra ATCC 43154. It holds 7 reactions and 6 genes.
The model file names no subsystems; reactions are grouped by the subsystem or pathway that their identifiers have in BiGG, VMH, KEGG or MetaCyc, so a group may be only a fragment of its pathway.

reaction | equation | compartment | EC | gene rule | PMID
ALDD3: Aldehyde dehydrogenase  propanal  NAD | H2O + NAD+ + Propanal → 2 H+ + NADH + Propionate (n-C3:0) | cytosol | - | WP_093388309.1 or WP_093388616.1 | -
ALDD31_1: Aldehyde dehydrogenase  aminoacetaldehyde  NAD | H2O + NAD+ + Aminoacetaldehyde → Glycine + H+ + NADH | cytosol | - | WP_093388309.1 or WP_093388616.1 | -
ALDD6: Aldehyde dehydrogenase  hexanal  NAD | H2O + NAD+ + Hexanal → 2 H+ + Hexanoate (n-C6:0) + NADH | cytosol | 1.2.1.3, 1.2.1.36, 1.2.1.48 | WP_093388309.1 or WP_093388616.1 | -
ARABRr: Arabinose reductase | L-Arabinose + H+ + NADPH ⇌ NADP+ + L Arabinitol | cytosol | 1.1.1.2, 1.1.1.21 | WP_093383578.1 | -
FORAMD | H2O + Formamide → Formate + Ammonium | cytosol | 3.5.1.49 | WP_093389686.1 | -
MLTG6: Maltodextrin glucosidase  dextrin | 2 H2O + Dextrin → 2 D-Glucose | cytosol | - | WP_093385179.1 | -
PGMT_B: B phosphoglucomutase | Beta D glucose 6 phosphate ⇌ Beta D Glucose 1 phosphate | cytosol | 5.4.2.6 | WP_093385492.1 | -

Genes: WP_093388309.1, WP_093388616.1, WP_093383578.1, WP_093389686.1, WP_093385179.1, WP_093385492.1